D-alanine biosynthesis in Cryobacterium lactosi

Class: Amino-acid biosynthesis. Proteins placed by automatic annotation (unreviewed entries).

Sub-pathway: D-alanine from L-alanine
Step 1 of 1: alanine racemase (EC 5.1.1.1). Genes: alr (E3T61_07455, A0A4R9BW12)
  L-alanine = D-alanine [RHEA:20249]
